# Mycoplasmopsis bovis S0864_03_M03

Carbohydrate-active enzymes of this genome, by CAZy family (locus or protein name [GenBank protein]).
Taxonomy ID: 28903
Lineage: cellular organisms; Bacteria; Bacillati; Mycoplasmatota; Mycoplasmoidales; Metamycoplasmataceae; Mycoplasmopsis
GlycosylTransferases (GT) in 3 proteins

GT2 (3): S086403M03_5940 [BGJ29261.1]; S086403M03_5080 [BGJ29175.1]; S086403M03_0550 [BGJ28722.1]